One subsystem of EMBL GEMs Nocardioides terrae CGMCC 1 7056, a genome-scale metabolic model of Nocardioides terrae CGMCC 1 7056: 116 reactions and 42 genes.
The model file names no subsystems; reactions are grouped by the subsystem or pathway that their identifiers have in BiGG, VMH, KEGG or MetaCyc, so a group may be only a fragment of its pathway.

1. 3-oxoacyl-[acyl-carrier-protein] reductase (n-C4:0), EC 1.1.1.100
   Acetoacetyl-ACP + H+ + NADPH <=> (3R)-3-Hydroxyacyl-[acyl-carrier protein] + NADP+  (cytosol)
   Genes: WP_091120918.1 or WP_091123505.1 or WP_091123589.1 or WP_091124115.1 or WP_091124827.1 or WP_091125494.1 or WP_091125500.1

2. 3-hydroxyacyl-[acyl-carrier-protein] dehydratase (n-C4:0), EC 4.2.1.58
   (3R)-3-Hydroxyacyl-[acyl-carrier protein] => But-2-enoyl-[acyl-carrier protein] + H2O  (cytosol)

3. Enoyl-[acyl-carrier-protein] reductase (NADH) (n-C4:0), EC 2.3.1.-
   But-2-enoyl-[acyl-carrier protein] + H+ + NADH => Butyryl-ACP (n-C4:0ACP) + NAD+  (cytosol)
   Genes: WP_091125500.1

4. 3-oxoacyl-[acyl-carrier-protein] synthase (n-C6:0), EC 2.3.1.86
   Butyryl-ACP (n-C4:0ACP) + H+ + Malonyl-[acyl-carrier protein] => 3-Oxohexanoyl-[acyl-carrier protein] + Acyl carrier protein + CO2  (cytosol)
   Genes: WP_091124682.1

5. 3-oxoacyl-[acyl-carrier-protein] reductase (n-C6:0), EC 2.3.1.86
   3-Oxohexanoyl-[acyl-carrier protein] + H+ + NADPH <=> (R)-3-Hydroxyhexanoyl-[acyl-carrier protein] + NADP+  (cytosol)
   Genes: WP_091120918.1 or WP_091123505.1 or WP_091123589.1 or WP_091124115.1 or WP_091124827.1 or WP_091125494.1 or WP_091125500.1

6. 3-hydroxyacyl-[acyl-carrier-protein] dehydratase (n-C6:0), EC 4.2.1.59
   (R)-3-Hydroxyhexanoyl-[acyl-carrier protein] => H2O + Trans-Hex-2-enoyl-[acyl-carrier protein]  (cytosol)

7. Enoyl-[acyl-carrier-protein] reductase (NADH) (n-C6:0), EC 2.3.1.-
   H+ + NADH + Trans-Hex-2-enoyl-[acyl-carrier protein] => Hexanoyl-ACP (n-C6:0ACP) + NAD+  (cytosol)
   Genes: WP_091125500.1

8. 3-oxoacyl-[acyl-carrier-protein] synthase (n-C8:0), EC 2.3.1.86
   H+ + Hexanoyl-ACP (n-C6:0ACP) + Malonyl-[acyl-carrier protein] => 3-Oxooctanoyl-[acyl-carrier protein] + Acyl carrier protein + CO2  (cytosol)
   Genes: WP_091124682.1

9. 3-oxoacyl-[acyl-carrier-protein] reductase (n-C8:0), EC 2.3.1.86
   3-Oxooctanoyl-[acyl-carrier protein] + H+ + NADPH <=> (R)-3-Hydroxyoctanoyl-[acyl-carrier protein] + NADP+  (cytosol)
   Genes: WP_091120918.1 or WP_091123505.1 or WP_091123589.1 or WP_091124115.1 or WP_091124827.1 or WP_091125494.1 or WP_091125500.1

10. 3-hydroxyacyl-[acyl-carrier-protein] dehydratase (n-C8:0), EC 4.2.1.59
   (R)-3-Hydroxyoctanoyl-[acyl-carrier protein] => H2O + Trans-Oct-2-enoyl-[acyl-carrier protein]  (cytosol)

11. Enoyl-[acyl-carrier-protein] reductase (NADH) (n-C8:0), EC 2.3.1.-
   H+ + NADH + Trans-Oct-2-enoyl-[acyl-carrier protein] => NAD+ + Octanoyl-ACP (n-C8:0ACP)  (cytosol)
   Genes: WP_091125500.1

12. 3-oxoacyl-[acyl-carrier-protein] synthase (n-C10:0), EC 2.3.1.86
   H+ + Malonyl-[acyl-carrier protein] + Octanoyl-ACP (n-C8:0ACP) => 3-Oxodecanoyl-[acyl-carrier protein] + Acyl carrier protein + CO2  (cytosol)
   Genes: WP_091124682.1

13. 3-oxoacyl-[acyl-carrier-protein] reductase (n-C10:0), EC 2.3.1.86
   3-Oxodecanoyl-[acyl-carrier protein] + H+ + NADPH <=> (R)-3-Hydroxydecanoyl-[acyl-carrier protein] + NADP+  (cytosol)
   Genes: WP_091120918.1 or WP_091123505.1 or WP_091123589.1 or WP_091124115.1 or WP_091124827.1 or WP_091125494.1 or WP_091125500.1

14. 3-hydroxyacyl-[acyl-carrier-protein] dehydratase (n-C10:0), EC 4.2.1.59
   (R)-3-Hydroxydecanoyl-[acyl-carrier protein] => H2O + Trans-Dec-2-enoyl-[acyl-carrier protein]  (cytosol)

15. Enoyl-[acyl-carrier-protein] reductase (NADH) (n-C10:0), EC 2.3.1.-
   H+ + NADH + Trans-Dec-2-enoyl-[acyl-carrier protein] => Decanoyl-ACP (n-C10:0ACP) + NAD+  (cytosol)
   Genes: WP_091125500.1

16. 3-oxoacyl-[acyl-carrier-protein] synthase (n-C12:0), EC 2.3.1.86
   Decanoyl-ACP (n-C10:0ACP) + H+ + Malonyl-[acyl-carrier protein] => 3-Oxododecanoyl-[acyl-carrier protein] + Acyl carrier protein + CO2  (cytosol)
   Genes: WP_091124682.1

17. 3-oxoacyl-[acyl-carrier-protein] reductase (n-C12:0), EC 2.3.1.86
   3-Oxododecanoyl-[acyl-carrier protein] + H+ + NADPH <=> (R)-3-Hydroxydodecanoyl-[acyl-carrier protein] + NADP+  (cytosol)
   Genes: WP_091120918.1 or WP_091123505.1 or WP_091123589.1 or WP_091124115.1 or WP_091124827.1 or WP_091125494.1 or WP_091125500.1

18. 3-hydroxyacyl-[acyl-carrier-protein] dehydratase (n-C12:0), EC 4.2.1.59
   (R)-3-Hydroxydodecanoyl-[acyl-carrier protein] => H2O + Trans-Dodec-2-enoyl-[acyl-carrier protein]  (cytosol)

19. Enoyl-[acyl-carrier-protein] reductase (NADH) (n-C12:0), EC 2.3.1.-
   H+ + NADH + Trans-Dodec-2-enoyl-[acyl-carrier protein] => Dodecanoyl-ACP (n-C12:0ACP) + NAD+  (cytosol)
   Genes: WP_091125500.1

20. 3-oxoacyl-[acyl-carrier-protein] synthase (n-C14:0), EC 2.3.1.86
   Dodecanoyl-ACP (n-C12:0ACP) + H+ + Malonyl-[acyl-carrier protein] => 3-Oxotetradecanoyl-[acyl-carrier protein] + Acyl carrier protein + CO2  (cytosol)
   Genes: WP_091124682.1

21. 3-oxoacyl-[acyl-carrier-protein] reductase (n-C14:0), EC 2.3.1.86
   3-Oxotetradecanoyl-[acyl-carrier protein] + H+ + NADPH <=> (R)-3-Hydroxytetradecanoyl-[acyl-carrier protein] + NADP+  (cytosol)
   Genes: WP_091120918.1 or WP_091123505.1 or WP_091123589.1 or WP_091124115.1 or WP_091124827.1 or WP_091125494.1 or WP_091125500.1

22. 3-hydroxyacyl-[acyl-carrier-protein] dehydratase (n-C14:0), EC 4.2.1.59
   (R)-3-Hydroxytetradecanoyl-[acyl-carrier protein] => H2O + Trans-Tetradec-2-enoyl-[acyl-carrier protein]  (cytosol)

23. Enoyl-[acyl-carrier-protein] reductase (NADH) (n-C14:0), EC 2.3.1.-
   H+ + NADH + Trans-Tetradec-2-enoyl-[acyl-carrier protein] => Myristoyl-ACP (n-C14:0ACP) + NAD+  (cytosol)
   Genes: WP_091125500.1

24. 3-oxoacyl-[acyl-carrier-protein] synthase (n-C16:0), EC 2.3.1.86
   H+ + Malonyl-[acyl-carrier protein] + Myristoyl-ACP (n-C14:0ACP) => 3-Oxohexadecanoyl-[acyl-carrier protein] + Acyl carrier protein + CO2  (cytosol)
   Genes: WP_091124682.1

25. 3-oxoacyl-[acyl-carrier-protein] reductase (n-C16:0), EC 2.3.1.86
   3-Oxohexadecanoyl-[acyl-carrier protein] + H+ + NADPH <=> R-3-hydroxypalmitoyl-[acyl-carrier protein] + NADP+  (cytosol)
   Genes: WP_091120918.1 or WP_091123505.1 or WP_091123589.1 or WP_091124115.1 or WP_091124827.1 or WP_091125494.1 or WP_091125500.1

26. 3-hydroxyacyl-[acyl-carrier-protein] dehydratase (n-C16:0), EC 4.2.1.59
   R-3-hydroxypalmitoyl-[acyl-carrier protein] => H2O + Trans-Hexadec-2-enoyl-[acyl-carrier protein]  (cytosol)

27. Enoyl-[acyl-carrier-protein] reductase (NADH) (n-C16:0), EC 1.3.1.9
   H+ + NADH + Trans-Hexadec-2-enoyl-[acyl-carrier protein] => NAD+ + Palmitoyl-ACP (n-C16:0ACP)  (cytosol)
   Genes: WP_091125500.1

28. 3-oxoacyl-[acyl-carrier-protein] synthase (n-C18:0), EC 2.3.1.41
   H+ + Malonyl-[acyl-carrier protein] + Palmitoyl-ACP (n-C16:0ACP) => 3-Oxooctadecanoyl-[acyl-carrier protein] + Acyl carrier protein + CO2  (cytosol)
   Genes: WP_091124682.1

29. 3-oxoacyl-[acyl-carrier-protein] reductase (n-C18:0), EC 1.1.1.100
   3-Oxooctadecanoyl-[acyl-carrier protein] + H+ + NADPH <=> (R)-3-Hydroxyoctadecanoyl-[acyl-carrier protein] + NADP+  (cytosol)
   Genes: WP_091120918.1 or WP_091123505.1 or WP_091123589.1 or WP_091124115.1 or WP_091124827.1 or WP_091125494.1 or WP_091125500.1

30. 3-hydroxyacyl-[acyl-carrier-protein] dehydratase (n-C18:0), EC 4.2.1.61
   (R)-3-Hydroxyoctadecanoyl-[acyl-carrier protein] => H2O + Trans-octadec-2-enoyl-[acyl-carrier protein]  (cytosol)

31. Enoyl-[acyl-carrier-protein] reductase (NADH) (n-C18:0), EC 1.3.1.9
   H+ + NADH + Trans-octadec-2-enoyl-[acyl-carrier protein] => NAD+ + Octadecanoyl-ACP (n-C18:0ACP)  (cytosol)
   Genes: WP_091125500.1

32. Enoyl-[acyl-carrier-protein] reductase (NADPH) (n-C18:0), EC 1.3.1.10
   H+ + NADPH + Trans-octadec-2-enoyl-[acyl-carrier protein] => NADP+ + Octadecanoyl-ACP (n-C18:0ACP)  (cytosol)
   Genes: WP_091125500.1

33. Acyl-[acyl-carrier-protein] synthetase  (n-C10:0), EC 6.2.1.20
   Acyl carrier protein + ATP + Decanoate (n-C10:0) => AMP + Decanoyl-ACP (n-C10:0ACP) + Diphosphate  (cytosol)

34. Acyl-[acyl-carrier-protein] synthetase  (n-C8:0), EC 6.2.1.
   Acyl carrier protein + ATP + Octanoate (n-C8:0) => AMP + Octanoyl-ACP (n-C8:0ACP) + Diphosphate  (cytosol)

35. Enoyl-[acyl-carrier-protein] reductase (NADPH) (n-C16:0), EC 1.3.1.10
   H+ + NADPH + Trans-Hexadec-2-enoyl-[acyl-carrier protein] => NADP+ + Palmitoyl-ACP (n-C16:0ACP)  (cytosol)
   Genes: WP_091125500.1

36. Enoyl-[acyl-carrier-protein] reductase (NADPH) (n-C14:0), EC 2.3.1.86
   H+ + NADPH + Trans-Tetradec-2-enoyl-[acyl-carrier protein] => Myristoyl-ACP (n-C14:0ACP) + NADP+  (cytosol)
   Genes: WP_091125500.1

37. Enoyl-[acyl-carrier-protein] reductase (NADPH) (n-C12:0), EC 2.3.1.86
   H+ + NADPH + Trans-Dodec-2-enoyl-[acyl-carrier protein] => Dodecanoyl-ACP (n-C12:0ACP) + NADP+  (cytosol)
   Genes: WP_091125500.1

38. Enoyl-[acyl-carrier-protein] reductase (NADPH) (n-C10:0), EC 2.3.1.86
   H+ + NADPH + Trans-Dec-2-enoyl-[acyl-carrier protein] => Decanoyl-ACP (n-C10:0ACP) + NADP+  (cytosol)
   Genes: WP_091125500.1

39. Trans-2-decenoyl-ACP isomerase
   Trans-Dec-2-enoyl-[acyl-carrier protein] <=> Cis-dec-3-enoyl-[acyl-carrier protein] (n-C10:1)  (cytosol)

40. 3-oxoacyl-[acyl-carrier-protein] synthase (n-C12:1), EC 2.3.1.41
   Cis-dec-3-enoyl-[acyl-carrier protein] (n-C10:1) + H+ + Malonyl-[acyl-carrier protein] => 3-oxo-cis-dodec-5-enoyl-[acyl-carrier protein] + Acyl carrier protein + CO2  (cytosol)
   Genes: WP_091124682.1

41. 3-oxoacyl-[acyl-carrier-protein] reductase (n-C12:1), EC 1.1.1.100
   3-oxo-cis-dodec-5-enoyl-[acyl-carrier protein] + H+ + NADPH => (R)-3-hydroxy-cis-dodec-5-enoyl-[acyl-carrier protein] + NADP+  (cytosol)
   Genes: WP_091120918.1 or WP_091123505.1 or WP_091123589.1 or WP_091124115.1 or WP_091124827.1 or WP_091125494.1 or WP_091125500.1

42. 3-hydroxyacyl-[acyl-carrier-protein] dehydratase (n-C12:1), EC 4.2.1.61
   (R)-3-hydroxy-cis-dodec-5-enoyl-[acyl-carrier protein] => H2O + Trans-3-cis-5-dodecenoyl-[acyl-carrier protein]  (cytosol)

43. Enoyl-[acyl-carrier-protein] reductase (NADH) (n-C12:1), EC 1.3.1.9
   H+ + NADH + Trans-3-cis-5-dodecenoyl-[acyl-carrier protein] => Cis-dodec-5-enoyl-[acyl-carrier protein] (n-C12:1) + NAD+  (cytosol)
   Genes: WP_091125500.1

44. 3-oxoacyl-[acyl-carrier-protein] synthase (n-C14:1), EC 2.3.1.41
   Cis-dodec-5-enoyl-[acyl-carrier protein] (n-C12:1) + H+ + Malonyl-[acyl-carrier protein] => 3-oxo-cis-myristol-7-eoyl-[acyl-carrier protein] + Acyl carrier protein + CO2  (cytosol)
   Genes: WP_091124682.1

45. 3-oxoacyl-[acyl-carrier-protein] reductase (n-C14:1), EC 1.1.1.100
   3-oxo-cis-myristol-7-eoyl-[acyl-carrier protein] + H+ + NADPH => (R)-3-hydroxy-cis-myristol-7-eoyl-[acyl-carrier protein] + NADP+  (cytosol)
   Genes: WP_091120918.1 or WP_091123505.1 or WP_091123589.1 or WP_091124115.1 or WP_091124827.1 or WP_091125494.1 or WP_091125500.1

46. 3-hydroxyacyl-[acyl-carrier-protein] dehydratase (n-C14:1), EC 4.2.1.61
   (R)-3-hydroxy-cis-myristol-7-eoyl-[acyl-carrier protein] => H2O + Trans-3-cis-7-myristoleoyl-[acyl-carrier protein]  (cytosol)

47. Enoyl-[acyl-carrier-protein] reductase (NADH) (n-C14:1), EC 1.3.1.9
   H+ + NADH + Trans-3-cis-7-myristoleoyl-[acyl-carrier protein] => NAD+ + Cis-tetradec-7-enoyl-[acyl-carrier protein] (n-C14:1)  (cytosol)
   Genes: WP_091125500.1

48. 3-oxoacyl-[acyl-carrier-protein] synthase (n-C16:1), EC 2.3.1.41
   H+ + Malonyl-[acyl-carrier protein] + Cis-tetradec-7-enoyl-[acyl-carrier protein] (n-C14:1) => 3-oxo-cis-palm-9-eoyl-[acyl-carrier protein] + Acyl carrier protein + CO2  (cytosol)
   Genes: WP_091124682.1

49. 3-oxoacyl-[acyl-carrier-protein] reductase (n-C16:1), EC 1.1.1.100
   3-oxo-cis-palm-9-eoyl-[acyl-carrier protein] + H+ + NADPH => (R)-3-hydroxy-cis-palm-9-eoyl-[acyl-carrier protein] + NADP+  (cytosol)
   Genes: WP_091120918.1 or WP_091123505.1 or WP_091123589.1 or WP_091124115.1 or WP_091124827.1 or WP_091125494.1 or WP_091125500.1

50. 3-hydroxyacyl-[acyl-carrier-protein] dehydratase (n-C16:1), EC 4.2.1.61
   (R)-3-hydroxy-cis-palm-9-eoyl-[acyl-carrier protein] => H2O + Trans-3-cis-9-palmitoleoyl-[acyl-carrier protein]  (cytosol)

51. Enoyl-[acyl-carrier-protein] reductase (NADH) (n-C16:1), EC 1.3.1.9
   H+ + NADH + Trans-3-cis-9-palmitoleoyl-[acyl-carrier protein] => Cis-hexadec-9-enoyl-[acyl-carrier protein] (n-C16:1) + NAD+  (cytosol)
   Genes: WP_091125500.1

52. 3-oxoacyl-[acyl-carrier-protein] synthase (n-C18:1), EC 2.3.1.179
   H+ + Cis-hexadec-9-enoyl-[acyl-carrier protein] (n-C16:1) + Malonyl-[acyl-carrier protein] => 3-oxo-cis-vacc-11-enoyl-[acyl-carrier protein] + Acyl carrier protein + CO2  (cytosol)
   Genes: WP_091124682.1

53. 3-oxoacyl-[acyl-carrier-protein] reductase (n-C18:1), EC 1.1.1.100
   3-oxo-cis-vacc-11-enoyl-[acyl-carrier protein] + H+ + NADPH => (R)-3-hydroxy-cis-vacc-11-enoyl-[acyl-carrier protein] + NADP+  (cytosol)
   Genes: WP_091120918.1 or WP_091123505.1 or WP_091123589.1 or WP_091124115.1 or WP_091124827.1 or WP_091125494.1 or WP_091125500.1

54. 3-hydroxyacyl-[acyl-carrier-protein] dehydratase (n-C18:1), EC 4.2.1.61
   (R)-3-hydroxy-cis-vacc-11-enoyl-[acyl-carrier protein] => H2O + Trans-3-cis-11-vacceoyl-[acyl-carrier protein]  (cytosol)

55. Enoyl-[acyl-carrier-protein] reductase (NADH) (n-C18:1), EC 1.3.1.9
   H+ + NADH + Trans-3-cis-11-vacceoyl-[acyl-carrier protein] => NAD+ + Cis-octadec-11-enoyl-[acyl-carrier protein] (n-C18:1)  (cytosol)
   Genes: WP_091125500.1

56. Enoyl-[acyl-carrier-protein] reductase (NADPH) (n-C18:1), EC 1.3.1.10
   H+ + NADPH + Trans-3-cis-11-vacceoyl-[acyl-carrier protein] => NADP+ + Cis-octadec-11-enoyl-[acyl-carrier protein] (n-C18:1)  (cytosol)
   Genes: WP_091125500.1

57. Enoyl-[acyl-carrier-protein] reductase (NADPH) (n-C16:1), EC 1.3.1.10
   H+ + NADPH + Trans-3-cis-9-palmitoleoyl-[acyl-carrier protein] => Cis-hexadec-9-enoyl-[acyl-carrier protein] (n-C16:1) + NADP+  (cytosol)
   Genes: WP_091125500.1

58. Enoyl-[acyl-carrier-protein] reductase (NADPH) (n-C14:1), EC 1.3.1.10
   H+ + NADPH + Trans-3-cis-7-myristoleoyl-[acyl-carrier protein] => NADP+ + Cis-tetradec-7-enoyl-[acyl-carrier protein] (n-C14:1)  (cytosol)
   Genes: WP_091125500.1

59. Enoyl-[acyl-carrier-protein] reductase (NADPH) (n-C12:1), EC 1.3.1.10
   H+ + NADPH + Trans-3-cis-5-dodecenoyl-[acyl-carrier protein] => Cis-dodec-5-enoyl-[acyl-carrier protein] (n-C12:1) + NADP+  (cytosol)
   Genes: WP_091125500.1

60. Enoyl-[acyl-carrier-protein] reductase (NADPH) (n-C8:0), EC 2.3.1.86
   H+ + NADPH + Trans-Oct-2-enoyl-[acyl-carrier protein] => NADP+ + Octanoyl-ACP (n-C8:0ACP)  (cytosol)
   Genes: WP_091125500.1

61. Enoyl-[acyl-carrier-protein] reductase (NADPH) (n-C6:0), EC 2.3.1.86
   H+ + NADPH + Trans-Hex-2-enoyl-[acyl-carrier protein] => Hexanoyl-ACP (n-C6:0ACP) + NADP+  (cytosol)
   Genes: WP_091125500.1

62. Enoyl-[acyl-carrier-protein] reductase (NADPH) (n-C4:0), EC 2.3.1.86
   But-2-enoyl-[acyl-carrier protein] + H+ + NADPH => Butyryl-ACP (n-C4:0ACP) + NADP+  (cytosol)
   Genes: WP_091125500.1

63. D-alanine-D-alanine ligase (reversible), EC 6.3.2.4
   2 D-Alanine + ATP <=> ADP + D-Alanyl-D-alanine + H+ + Phosphate  (cytosol)
   Genes: WP_091121230.1 or WP_091123123.1

64. UDP-N-acetylmuramoyl-L-alanyl-D-glutamyl-meso-2,6-diaminopimeloyl-D-alanyl-D-alanine synthetase, EC 6.3.2.10
   D-Alanyl-D-alanine + ATP + UDP-N-acetylmuramoyl-L-alanyl-D-gamma-glutamyl-meso-2,6-diaminopimelate => ADP + H+ + Phosphate + UDP-N-acetylmuramoyl-L-alanyl-D-glutamyl-meso-2,6-diaminopimeloyl-D-alanyl-D-alanine  (cytosol)
   Genes: WP_091123360.1

65. Phospho-N-acetylmuramoyl-pentapeptide-transferase (meso-2,6-diaminopimelate), EC 2.7.8.13
   Undecaprenyl phosphate + UDP-N-acetylmuramoyl-L-alanyl-D-glutamyl-meso-2,6-diaminopimeloyl-D-alanyl-D-alanine => Undecaprenyl-diphospho-N-acetylmuramoyl-L-alanyl-D-glutamyl-meso-2,6-diaminopimeloyl-D-alanyl-D-alanine + UMP  (cytosol)
   Genes: WP_091121240.1

66. UDP-N-acetylglucosamine-N-acetylmuramyl-(pentapeptide)pyrophosphoryl-undecaprenol N-acetylglucosamine transferase, EC 2.4.1.227
   UDP-N-acetyl-D-glucosamine + Undecaprenyl-diphospho-N-acetylmuramoyl-L-alanyl-D-glutamyl-meso-2,6-diaminopimeloyl-D-alanyl-D-alanine => H+ + Undecaprenyl-diphospho-N-acetylmuramoyl-(N-acetylglucosamine)-L-ala-D-glu-meso-2,6-diaminopimeloyl-D-ala-D-ala + UDP  (cytosol)
   Genes: WP_091121233.1

67. PBP substrate translocator
   Undecaprenyl-diphospho-N-acetylmuramoyl-(N-acetylglucosamine)-L-ala-D-glu-meso-2,6-diaminopimeloyl-D-ala-D-ala [cytosol] <=> Undecaprenyl-diphospho-N-acetylmuramoyl-(N-acetylglucosamine)-L-ala-D-glu-meso-2,6-diaminopimeloyl-D-ala-D-ala [extracellular space]
   Genes: WP_091126332.1

68. Murein polymerizing transglycosylase 2 (three linked units)
   Two linked disacharide pentapeptide murein units (uncrosslinked, middle of chain) + Undecaprenyl-diphospho-N-acetylmuramoyl-(N-acetylglucosamine)-L-ala-D-glu-meso-2,6-diaminopimeloyl-D-ala-D-ala => H+ + Three linked disacharide pentapeptide murein units (uncrosslinked, middle of chain) + Undecaprenyl diphosphate  (extracellular space)
   Genes: WP_091126175.1

69. Murein crosslinking transpeptidase 1A:(A2pm->D-ala) (periplasm)
   Three linked disacharide pentapeptide murein units (uncrosslinked, middle of chain) => 2 D-Alanine + Three disacharide linked murein units (pentapeptide crosslinked tetrapeptide (A2pm->D-ala) tetrapeptide corsslinked tetrapeptide (A2pm->D-ala)) (middle of chain)  (extracellular space)
   Genes: WP_091126175.1

70. Murein polymerizing transglycosylase
   2 Undecaprenyl-diphospho-N-acetylmuramoyl-(N-acetylglucosamine)-L-ala-D-glu-meso-2,6-diaminopimeloyl-D-ala-D-ala => 2 H+ + Two linked disacharide pentapeptide murein units (uncrosslinked, middle of chain) + 2 Undecaprenyl diphosphate  (extracellular space)
   Genes: WP_091126175.1

71. Murein crosslinking transpeptidase 1A:(A2pm->D-ala) (periplasm)
   Two linked disacharide pentapeptide murein units (uncrosslinked, middle of chain) => D-Alanine + Two disacharide linked murein units, pentapeptide crosslinked tetrapeptide (A2pm->D-ala) (middle of chain)  (extracellular space)
   Genes: WP_091126175.1

72. Murein crosslinking transpeptidase 1B:(A2pm->A2pm) (periplasm)
   Two linked disacharide pentapeptide murein units (uncrosslinked, middle of chain) => D-Alanyl-D-alanine + Two disacharide linked murein units, pentapeptide corsslinked tripeptide (A2pm->A2pm) (middle of chain)  (extracellular space)
   Genes: WP_091126175.1

73. Fatty-acid-CoA ligase (decanoate transport via vectoral Co-A coupling)
   ATP [cytosol] + CoA [cytosol] + Decanoate (n-C10:0) [periplasm] + H+ [periplasm] => AMP [cytosol] + Decanoyl-CoA (n-C10:0CoA) [cytosol] + H+ [cytosol] + Diphosphate [cytosol]
   Genes: WP_091121984.1 or WP_091122113.1 or WP_091124752.1 or WP_091125101.1

74. Fatty-acid-CoA thioesterase (decanoate), EC 3.1.2.2
   Decanoyl-CoA (n-C10:0CoA) + H2O => CoA + Decanoate (n-C10:0) + H+  (cytosol)
   Genes: WP_091121496.1

75. Fatty-acid-CoA ligase (dodecanoate transport via vectoral Co-A coupling)
   ATP [cytosol] + CoA [cytosol] + Dodecanoate (n-C12:0) [periplasm] + H+ [periplasm] => AMP [cytosol] + Dodecanoyl-CoA (n-C12:0CoA) [cytosol] + H+ [cytosol] + Diphosphate [cytosol]
   Genes: WP_091121984.1 or WP_091122113.1 or WP_091124752.1 or WP_091125101.1

76. Fatty-acid-CoA thioesterase (dodecanoate), EC 3.1.2.2
   Dodecanoyl-CoA (n-C12:0CoA) + H2O => CoA + Dodecanoate (n-C12:0) + H+  (cytosol)
   Genes: WP_091121496.1

77. Fatty-acid-CoA ligase (tetradecanoate transport via vectoral Co-A coupling)
   ATP [cytosol] + CoA [cytosol] + H+ [periplasm] + Tetradecanoate (n-C14:0) [periplasm] => AMP [cytosol] + H+ [cytosol] + Diphosphate [cytosol] + Tetradecanoyl-CoA (n-C14:0CoA) [cytosol]
   Genes: WP_091121984.1 or WP_091122113.1 or WP_091124752.1 or WP_091125101.1

78. Fatty-acid-CoA thioesterase (tetradecanoate), EC 3.1.2.2
   H2O + Tetradecanoyl-CoA (n-C14:0CoA) => CoA + H+ + Tetradecanoate (n-C14:0)  (cytosol)
   Genes: WP_091121496.1

79. Fatty-acid-CoA ligase (tetradecenoate transport via vectoral Co-A coupling)
   ATP [cytosol] + CoA [cytosol] + H+ [periplasm] + Tetradecenoate (n-C14:1) [periplasm] => AMP [cytosol] + H+ [cytosol] + Diphosphate [cytosol] + Tetradecenoyl-CoA (n-C14:1CoA) [cytosol]
   Genes: WP_091121984.1 or WP_091122113.1 or WP_091124752.1 or WP_091125101.1

80. Fatty-acid-CoA thioesterase (tetradecenoate)
   H2O + Tetradecenoyl-CoA (n-C14:1CoA) => CoA + H+ + Tetradecenoate (n-C14:1)  (cytosol)
   Genes: WP_091121496.1

81. Fatty-acid-CoA ligase (hexadecanoate transport via vectoral Co-A coupling)
   ATP [cytosol] + CoA [cytosol] + H+ [periplasm] + Hexadecanoate (n-C16:0) [periplasm] => AMP [cytosol] + H+ [cytosol] + Palmitoyl-CoA (n-C16:0CoA) [cytosol] + Diphosphate [cytosol]
   Genes: WP_091121984.1 or WP_091122113.1 or WP_091124752.1 or WP_091125101.1

82. Fatty-acid-CoA thioesterase (hexadecanoate), EC 3.1.2.22
   H2O + Palmitoyl-CoA (n-C16:0CoA) => CoA + H+ + Hexadecanoate (n-C16:0)  (cytosol)
   Genes: WP_091121496.1

83. Fatty-acid-CoA ligase (hexadecenoate transport via vectoral Co-A coupling)
   ATP [cytosol] + CoA [cytosol] + H+ [periplasm] + Hexadecenoate (n-C16:1) [periplasm] => AMP [cytosol] + H+ [cytosol] + Hexadecenoyl-CoA (n-C16:1CoA) [cytosol] + Diphosphate [cytosol]
   Genes: WP_091121984.1 or WP_091122113.1 or WP_091124752.1 or WP_091125101.1

84. Fatty-acid-CoA thioesterase (hexadecenoate)
   H2O + Hexadecenoyl-CoA (n-C16:1CoA) => CoA + H+ + Hexadecenoate (n-C16:1)  (cytosol)
   Genes: WP_091121496.1

85. Fatty-acid-CoA ligase (octadecanoate transport via vectoral Co-A coupling)
   ATP [cytosol] + CoA [cytosol] + H+ [periplasm] + Octadecanoate (n-C18:0) [periplasm] => AMP [cytosol] + H+ [cytosol] + Diphosphate [cytosol] + Stearoyl-CoA (n-C18:0CoA) [cytosol]
   Genes: WP_091121984.1 or WP_091122113.1 or WP_091124752.1 or WP_091125101.1

86. Fatty-acid-CoA thioesterase (octadecanoate), EC 3.1.2.2
   H2O + Stearoyl-CoA (n-C18:0CoA) => CoA + H+ + Octadecanoate (n-C18:0)  (cytosol)
   Genes: WP_091121496.1

87. Fatty-acid-CoA ligase (octadecenoate transport via vectoral Co-A coupling)
   ATP [cytosol] + CoA [cytosol] + H+ [periplasm] + Octadecenoate (n-C18:1) [periplasm] => AMP [cytosol] + H+ [cytosol] + Octadecenoyl-CoA (n-C18:1CoA) [cytosol] + Diphosphate [cytosol]
   Genes: WP_091121984.1 or WP_091122113.1 or WP_091124752.1 or WP_091125101.1

88. Fatty-acid-CoA thioesterase (octadecenoate)
   H2O + Octadecenoyl-CoA (n-C18:1CoA) => CoA + H+ + Octadecenoate (n-C18:1)  (cytosol)
   Genes: WP_091121496.1

89. Fatty-acid-CoA ligase (hexanoate transport via vectoral Co-A coupling)
   ATP [cytosol] + CoA [cytosol] + H+ [periplasm] + Hexanoate (n-C6:0) [periplasm] => AMP [cytosol] + H+ [cytosol] + Hexanoyl-CoA (n-C6:0CoA) [cytosol] + Diphosphate [cytosol]
   Genes: WP_091121984.1 or WP_091122113.1 or WP_091124752.1 or WP_091125101.1

90. Fatty-acid-CoA thioesterase (hexanoate)
   H2O + Hexanoyl-CoA (n-C6:0CoA) => CoA + H+ + Hexanoate (n-C6:0)  (cytosol)
   Genes: WP_091121496.1

91. Fatty-acid-CoA ligase (octanoate transport via vectoral Co-A coupling)
   ATP [cytosol] + CoA [cytosol] + H+ [periplasm] + Octanoate (n-C8:0) [periplasm] => AMP [cytosol] + H+ [cytosol] + Octanoyl-CoA (n-C8:0CoA) [cytosol] + Diphosphate [cytosol]
   Genes: WP_091121984.1 or WP_091122113.1 or WP_091124752.1 or WP_091125101.1

92. Fatty-acid-CoA thioesterase (octanoate)
   H2O + Octanoyl-CoA (n-C8:0CoA) => CoA + H+ + Octanoate (n-C8:0)  (cytosol)
   Genes: WP_091121496.1

93. Glucosamine-1-phosphate N-acetyltransferase, EC 2.3.1.157
   Acetyl-CoA + D-Glucosamine 1-phosphate => N-Acetyl-D-glucosamine 1-phosphate + CoA + H+  (cytosol)
   Genes: WP_091122334.1

94. UDP-N-acetylglucosamine diphosphorylase, EC 2.7.7.23
   N-Acetyl-D-glucosamine 1-phosphate + H+ + UTP => Diphosphate + UDP-N-acetyl-D-glucosamine  (cytosol)
   Genes: WP_091122334.1

95. UDP-N-acetylglucosamine 1-carboxyvinyltransferase, EC 2.5.1.7
   Phosphoenolpyruvate + UDP-N-acetyl-D-glucosamine => Phosphate + UDP-N-acetyl-3-O-(1-carboxyvinyl)-D-glucosamine  (cytosol)
   Genes: WP_091126652.1

96. UDP-N-acetylenolpyruvoylglucosamine reductase, EC 1.3.1.98
   H+ + NADPH + UDP-N-acetyl-3-O-(1-carboxyvinyl)-D-glucosamine => NADP+ + UDP-N-acetylmuramate  (cytosol)
   Genes: WP_091124153.1

97. UDP-N-acetylmuramoyl-L-alanine synthetase, EC 6.3.2.8
   L-Alanine + ATP + UDP-N-acetylmuramate => ADP + H+ + Phosphate + UDP-N-acetylmuramoyl-L-alanine  (cytosol)
   Genes: WP_091121232.1

98. UDP-N-acetylmuramoyl-L-alanyl-D-glutamate synthetase, EC 6.3.2.9
   ATP + D-Glutamate + UDP-N-acetylmuramoyl-L-alanine => ADP + H+ + Phosphate + UDP-N-acetylmuramoyl-L-alanyl-D-glutamate  (cytosol)
   Genes: WP_091121238.1

99. UDP-N-acetylmuramoyl-L-alanyl-D-glutamyl-meso-2,6-diaminopimelate synthetase, EC 6.3.2.13
   Meso-2,6-Diaminoheptanedioate + ATP + UDP-N-acetylmuramoyl-L-alanyl-D-glutamate => ADP + H+ + Phosphate + UDP-N-acetylmuramoyl-L-alanyl-D-gamma-glutamyl-meso-2,6-diaminopimelate  (cytosol)
   Genes: WP_091121242.1

100. Alpha-D-glucose cytidylyltransferase, EC 2.7.7.33
   CTP + D-Glucose 1-phosphate + H+ <=> Diphosphate + CDP-glucose  (cytosol)

101. CDP glucose 4 6 dehydratase, EC 4.2.1.45
   CDP-glucose => H2O + CDP-4-dehydro-6-deoxy-D-glucose  (cytosol)

102. CDP 4 dehydro 6 deoxyglucose reductase
   H+ + NADH + CDP-4-dehydro-6-deoxy-D-glucose => H2O + NAD+ + CDP-4-dehydro-3-6-dideoxy-D-glucose  (cytosol)

103. CDP abequose synthase
   H+ + NADH + CDP-4-dehydro-3-6-dideoxy-D-glucose => NAD+ + CDP-abequose  (cytosol)

104. Glucose-1-phosphate thymidylyltransferase, EC 2.7.7.24
   DTTP + D-Glucose 1-phosphate + H+ => DTDPglucose + Diphosphate  (cytosol)
   Genes: WP_091119423.1 or WP_091120203.1

105. DTDPglucose 4,6-dehydratase, EC 4.2.1.46
   DTDPglucose => DTDP-4-dehydro-6-deoxy-D-glucose + H2O  (cytosol)
   Genes: WP_091120205.1 or WP_091123158.1

106. DTDP-4-dehydrorhamnose 3,5-epimerase, EC 5.1.3.13
   DTDP-4-dehydro-6-deoxy-D-glucose => DTDP-4-dehydro-6-deoxy-L-mannose  (cytosol)

107. DTDP-4-dehydrorhamnose reductase, EC 1.1.1.133
   DTDP-4-dehydro-6-deoxy-L-mannose + H+ + NADPH => DTDP-L-rhamnose + NADP+  (cytosol)
   Genes: WP_091120207.1

108. UTP-glucose-1-phosphate uridylyltransferase (irreversible), EC 2.7.7.9
   D-Glucose 1-phosphate + H+ + UTP => Diphosphate + UDPglucose  (cytosol)
   Genes: WP_091122582.1

109. UDPglucose 6-dehydrogenase, EC 1.1.1.22
   H2O + 2 NAD+ + UDPglucose => 3 H+ + 2 NADH + UDP-D-glucuronate  (cytosol)
   Genes: WP_091120251.1

110. Glutamine-fructose-6-phosphate transaminase, EC 2.6.1.16
   D-Fructose 6-phosphate + L-Glutamine => D-Glucosamine 6-phosphate + L-Glutamate  (cytosol)
   Genes: WP_091121591.1 or WP_091124773.1

111. Phosphoglucosamine mutase, EC 5.4.2.10
   D-Glucosamine 1-phosphate <=> D-Glucosamine 6-phosphate  (cytosol)
   Genes: WP_091120509.1

112. Glutamate racemase, EC 5.1.1.3
   D-Glutamate <=> L-Glutamate  (cytosol)
   Genes: WP_091125454.1

113. Mannose-1-phosphate guanylyltransferase (GDP), EC 2.7.7.22
   GDP + H+ + D-Mannose 1-phosphate => GDP-D-mannose + Phosphate  (cytosol)
   Genes: WP_091119414.1 or WP_091120224.1

114. Myo-inositol 1-phosphatase, EC 3.1.3.25
   H2O + 1D-myo-Inositol 1-phosphate => Myo-Inositol + Phosphate  (cytosol)
   Genes: WP_091120976.1 or WP_091125391.1

115. O-antigen Acetyl-Transferase
   Acetyl-CoA + Undecaprenyl diphosphate galactose-rhamnose-mannose-abequose => CoA + Undecaprenyl diphosphate galactose-rhamnose-mannose-abequose-acetyl  (cytosol)

116. Undecaprenyl-diphosphatase
   H2O + Undecaprenyl diphosphate => H+ + Phosphate + Undecaprenyl phosphate  (cytosol)
   Genes: WP_091123459.1

Genes: WP_091120918.1, WP_091123505.1, WP_091123589.1, WP_091124115.1, WP_091124827.1, WP_091125494.1, WP_091125500.1, WP_091124682.1, WP_091121230.1, WP_091123123.1, WP_091121496.1, WP_091121984.1, WP_091122113.1, WP_091124752.1, WP_091125101.1, WP_091122334.1, WP_091119423.1, WP_091120203.1, WP_091122582.1, WP_091121591.1, WP_091124773.1, WP_091125454.1, WP_091119414.1, WP_091120224.1, WP_091126175.1, WP_091120976.1, WP_091125391.1, WP_091121240.1, WP_091120509.1, WP_091120207.1, WP_091120205.1, WP_091123158.1, WP_091121242.1, WP_091126332.1, WP_091126652.1, WP_091121233.1, WP_091121238.1, WP_091121232.1, WP_091124153.1, WP_091123459.1, WP_091120251.1, WP_091123360.1

Subsystem: Cell Envelope Biosynthesis